Lipid metabolism > fatty acid biosynthesis > acetyl-CoA generation
Lolium perenne, MapMan bin assignment (PLAZA 5.0)

Identifier: 5.1.2
Parent bin: Lipid metabolism > fatty acid biosynthesis
Child terms with annotated genes: Lipid metabolism > fatty acid biosynthesis > acetyl-CoA generation > plastidial pyruvate kinase (4); Lipid metabolism > fatty acid biosynthesis > acetyl-CoA generation > plastidial pyruvate dehydrogenase complex (8); Lipid metabolism > fatty acid biosynthesis > acetyl-CoA generation > plastidial acetyl-CoA synthetase (2)

Lipid metabolism > fatty acid biosynthesis > acetyl-CoA generation > plastidial pyruvate kinase (4):
V3.Lp_chr1_0G11432, V3.Lp_chr2_0G10958, V3.Lp_chr3_0G14206, V3.Lp_chr6_0G19794

Lipid metabolism > fatty acid biosynthesis > acetyl-CoA generation > plastidial pyruvate dehydrogenase complex (8):
- V3.Lp_chr1_0G4222
- V3.Lp_chr3_0G11442
- V3.Lp_chr3_0G3638
- V3.Lp_chr4_0G9042
- V3.Lp_chr5_0G12632
- V3.Lp_chr5_0G2724
- V3.Lp_chr5_0G6794
- V3.Lp_chr7_0.1G5578

Lipid metabolism > fatty acid biosynthesis > acetyl-CoA generation > plastidial acetyl-CoA synthetase (2):
V3.Lp_chr6_0G3860, V3.Lp_chr4_0G10126
